Pyruvate fermentation to lactate in Dissostichus mawsoni

Class: Fermentation. Proteins placed by automatic annotation (unreviewed entries).

Sub-pathway: (S)-lactate from pyruvate
Step 1 of 1: L-lactate dehydrogenase (EC 1.1.1.27). Genes: F7725_022664 (A0A7J5Z0M5), F7725_023104 (A0A7J5Z1X9), F7725_021833 (A0A7J5ZCB8)
  (S)-lactate + NAD(+) = pyruvate + NADH + H(+) [RHEA:23444]
